Organism: Flavobacterium phragmitis. Proteins placed by automatic annotation (unreviewed entries).

Sub-pathway: 7,8-dihydroneopterin triphosphate from GTP
Step 1 of 1: GTP cyclohydrolase I (EC 3.5.4.16). Genes: folE (SAMN05216297_11046, A0A1I1TWA7)
  GTP + H2O = 7,8-dihydroneopterin 3'-triphosphate + formate + H(+) [RHEA:17473]

Pathway: 7,8-dihydroneopterin triphosphate biosynthesis (cofactor biosynthesis) in Flavobacterium phragmitis.
